Organism: Zea mays

Ligands in cell-cell communication lists:
1. B6U4D1: listed by PlantPhoneDB; from orthologs

Receptor: B6SKI4